# O-Antigen nucleotide sugar biosynthesis - Parvimonas parva
KEGG pathway ppag00541
Organism: Parvimonas parva (Prokaryotes > Bacteria > other Bacillota > Parvimonas)
Genes are placed on KEGG's reference pathway by orthology. The organism may not use every step.
Only part of this genome's gene assignments is listed here.
Class: Metabolism > Glycan biosynthesis and metabolism

[Reactions]
* D-Glucose 1-phosphate <=> UDP-glucose. UTP + D-Glucose 1-phosphate <=> Diphosphate + UDP-glucose (R00289, EC 2.7.7.9). Catalysed by UTP--glucose-1-phosphate uridylyltransferase: galU (GAI15033_02300).
* N-Acetyl-alpha-D-glucosamine 1-phosphate => UDP-N-acetyl-alpha-D-glucosamine. UTP + N-Acetyl-alpha-D-glucosamine 1-phosphate <=> Diphosphate + UDP-N-acetyl-alpha-D-glucosamine (R00416, EC 2.7.7.23). Catalysed by bifunctional UDP-N-acetylglucosamine pyrophosphorylase / glucosamine-1-phosphate N-acetyltransferase: glmU (GAI15033_06080).
